One subsystem of Path2Models BMID000000140908, a genome-scale metabolic model of Vibrio sp. EJY3: 2 reactions.
The model assigns no subsystems; reactions are grouped by the KEGG pathway of their KEGG reaction, so a group may be only a fragment of its pathway. Arrows are two-way because the pipeline did not curate directions.

reaction | equation | compartment | EC | gene rule | PMID
geranyl-diphosphate diphosphate-lyase [(3S)-linalool-forming] | Geranyl diphosphate + H2O <-> diphosphate(3-) + (S)-linalool | intracellular | 4.2.3.-, 4.2.3.25 | - | -
geranyl-diphosphate diphosphate-lyase [(3R)-linalool-forming] | Geranyl diphosphate + H2O <-> diphosphate(3-) + (R)-linalool | intracellular | 4.2.3.26 | - | -

Subsystem: Monoterpenoid biosynthesis